MapMan bin: Protein modification > phosphorylation > CAMK protein kinase superfamily > protein kinase (CCaMK)
Species: Oryza sativa Japonica Group
Database: MapMan bin assignment (MapMan store resource 541)
Identifier: 18.4.5.8
Parent bin: Protein modification > phosphorylation > CAMK protein kinase superfamily

Genes assigned to this bin (1):
- LOC4339160 (Calcium and calcium/calmodulin-dependent serine/threonine-protein kinase)
